Heparan sulfate biosynthesis in Mystacornis crossleyi

Class: Glycan metabolism. Proteins placed by automatic annotation (unreviewed entries).

Member: protein xylosyltransferase (EC 2.4.2.26). Genes: Xylt2 (MYSCRO_R00377, A0A7L2SXK4)
  L-seryl-[protein] + UDP-alpha-D-xylose = 3-O-(beta-D-xylosyl)-L-seryl-[protein] + UDP + H(+) [RHEA:50192]
Other members. Genes: Ndst4 (MYSCRO_R00073, A0A7L2SE29), Ndst2 (MYSCRO_R07449, A0A7L2SMC0)
